Polyketide sugar unit biosynthesis - Paracoccus qomolangmaensis
KEGG pathway pqo00523
Organism: Paracoccus qomolangmaensis (Prokaryotes > Bacteria > Alphaproteobacteria > Paracoccus)
Genes are placed on KEGG's reference pathway by orthology. The organism may not use every step.
Only part of this genome's gene assignments is listed here.
Class: Metabolism > Metabolism of terpenoids and polyketides

Reactions
- dTDP-glucose => dTDP-4-oxo-6-deoxy-D-glucose. dTDP-glucose <=> dTDP-4-oxo-6-deoxy-D-glucose + H2O (R06513, EC 4.2.1.46). Catalysed by dTDP-glucose 4,6-dehydratase: rfbB (PXD02_14630).
